# Photosynthesis > photophosphorylation > cyclic electron flow > PGR5-PGRL1 complex > component PGR5

Organism: Glycine max
Source: MapMan bin assignment (PLAZA 5.0)

Genes assigned to this bin (2):
- LOC100782797 (protein PROTON GRADIENT REGULATION 5, chloroplastic-like)
- LOC100500247 (uncharacterized LOC100500247)

Identifier: 1.1.6.1.1
Parent bin: Photosynthesis > photophosphorylation > cyclic electron flow > PGR5-PGRL1 complex
